Pyruvate fermentation to lactate in Dictyocaulus viviparus

Class: Fermentation. Proteins placed by automatic annotation (unreviewed entries).

Sub-pathway: (S)-lactate from pyruvate
Step 1 of 1: L-lactate dehydrogenase (EC 1.1.1.27). Genes: DICVIV_04477 (A0A0D8Y041), DICVIV_04479 (A0A0D8Y4A0)
  (S)-lactate + NAD(+) = pyruvate + NADH + H(+) [RHEA:23444]
